Organism: Puma concolor. Proteins placed by automatic annotation (unreviewed entries).

Sub-pathway: acetoacetate from (S)-3-hydroxy-3-methylglutaryl-CoA
Step 1 of 1: hydroxymethylglutaryl-CoA lyase (EC 4.1.3.4). Genes: HMGCLL1 (A0A6P6I1U8)
  (3S)-3-hydroxy-3-methylglutaryl-CoA = acetoacetate + acetyl-CoA [RHEA:24404]

Pathway: (S)-3-hydroxy-3-methylglutaryl-CoA degradation (metabolic intermediate metabolism) in Puma concolor.
